# Terpenoid backbone biosynthesis - Streptomyces pactum
KEGG pathway spac00900
Organism: Streptomyces pactum (Prokaryotes > Bacteria > Actinomycetota > Streptomyces)
Projected from a reference pathway through KEGG orthologs, so not all of it need apply to this organism.
Class: Metabolism > Metabolism of terpenoids and polyketides

[C5 isoprenoid biosynthesis, non-mevalonate pathway (module M00096, complete in this genome)]
(1) D-Glyceraldehyde 3-phosphate + Pyruvate <=> 1-Deoxy-D-xylulose 5-phosphate. Pyruvate + D-Glyceraldehyde 3-phosphate <=> 1-Deoxy-D-xylulose 5-phosphate + CO2 (R05636, EC 2.2.1.7). Catalysed by 1-deoxy-D-xylulose-5-phosphate synthase: B1H29_05410, B1H29_08650.
(2) 1-Deoxy-D-xylulose 5-phosphate => 2-C-Methyl-D-erythritol 4-phosphate. 2-C-Methyl-D-erythritol 4-phosphate + NADP+ <=> 1-Deoxy-D-xylulose 5-phosphate + NADPH + H+ (R05688, EC 1.1.1.267). Catalysed by 1-deoxy-D-xylulose-5-phosphate reductoisomerase: B1H29_10250.
(3) 2-C-Methyl-D-erythritol 4-phosphate => 4-(Cytidine 5'-diphospho)-2-C-methyl-D-erythritol. 2-C-Methyl-D-erythritol 4-phosphate + CTP <=> 4-(Cytidine 5'-diphospho)-2-C-methyl-D-erythritol + Diphosphate (R05633, EC 2.7.7.60). Catalysed by 2-C-methyl-D-erythritol 4-phosphate cytidylyltransferase: B1H29_20360.
(4) 4-(Cytidine 5'-diphospho)-2-C-methyl-D-erythritol => 2-Phospho-4-(cytidine 5'-diphospho)-2-C-methyl-D-erythritol. 4-(Cytidine 5'-diphospho)-2-C-methyl-D-erythritol + ATP <=> 2-Phospho-4-(cytidine 5'-diphospho)-2-C-methyl-D-erythritol + ADP (R05634, EC 2.7.1.148). Catalysed by 4-diphosphocytidyl-2-C-methyl-D-erythritol kinase: B1H29_21730.
(5) 2-Phospho-4-(cytidine 5'-diphospho)-2-C-methyl-D-erythritol => 2-C-Methyl-D-erythritol 2,4-cyclodiphosphate. 2-Phospho-4-(cytidine 5'-diphospho)-2-C-methyl-D-erythritol <=> 2-C-Methyl-D-erythritol 2,4-cyclodiphosphate + CMP (R05637, EC 4.6.1.12). Catalysed by 2-C-methyl-D-erythritol 2,4-cyclodiphosphate synthase: B1H29_20365.
(6) 2-C-Methyl-D-erythritol 2,4-cyclodiphosphate => 1-Hydroxy-2-methyl-2-butenyl 4-diphosphate. 2-C-Methyl-D-erythritol 2,4-cyclodiphosphate + 2 Reduced ferredoxin <=> 1-Hydroxy-2-methyl-2-butenyl 4-diphosphate + H2O + 2 Oxidized ferredoxin (R08689, EC 1.17.7.1). Catalysed by (E)-4-hydroxy-3-methylbut-2-enyl-diphosphate synthase: B1H29_05415, B1H29_10240. Alternatively: 1-Hydroxy-2-methyl-2-butenyl 4-diphosphate + H2O + Oxidized flavodoxin <=> 2-C-Methyl-D-erythritol 2,4-cyclodiphosphate + Reduced flavodoxin (R10859, EC 1.17.7.3). Catalysed by (E)-4-hydroxy-3-methylbut-2-enyl-diphosphate synthase: B1H29_05415, B1H29_10240.
(7) 1-Hydroxy-2-methyl-2-butenyl 4-diphosphate => Isopentenyl diphosphate. 1-Hydroxy-2-methyl-2-butenyl 4-diphosphate + 2 Reduced ferredoxin + 2 H+ <=> Isopentenyl diphosphate + 2 Oxidized ferredoxin + H2O (R05884, EC 1.17.7.4). Catalysed by 4-hydroxy-3-methylbut-2-en-1-yl diphosphate reductase: B1H29_13270.
(8) Isopentenyl diphosphate <=> Dimethylallyl diphosphate (R01123, EC 5.3.3.2). Catalysed by isopentenyl-diphosphate Delta-isomerase: B1H29_05505.

[C10-C20 isoprenoid biosynthesis, bacteria (module M00364, complete in this genome)]
(1) Dimethylallyl diphosphate + Isopentenyl diphosphate => Geranyl diphosphate. Dimethylallyl diphosphate + Isopentenyl diphosphate <=> Diphosphate + Geranyl diphosphate (R01658, EC 2.5.1.1). Catalysed by geranylgeranyl diphosphate synthase, type I: B1H29_02230, B1H29_02245, B1H29_05435, B1H29_12300, B1H29_34175.
(2) Geranyl diphosphate + Isopentenyl diphosphate => trans,trans-Farnesyl diphosphate. Geranyl diphosphate + Isopentenyl diphosphate <=> Diphosphate + trans,trans-Farnesyl diphosphate (R02003, EC 2.5.1.10). Catalysed by geranylgeranyl diphosphate synthase, type I: B1H29_02230, B1H29_02245, B1H29_05435, B1H29_12300, B1H29_34175.
(3) trans,trans-Farnesyl diphosphate + Isopentenyl diphosphate => Geranylgeranyl diphosphate. trans,trans-Farnesyl diphosphate + Isopentenyl diphosphate <=> Diphosphate + Geranylgeranyl diphosphate (R02061, EC 2.5.1.29). Catalysed by geranylgeranyl diphosphate synthase, type I: B1H29_02230, B1H29_02245, B1H29_05435, B1H29_12300, B1H29_34175.

[Further reactions]
- Acetyl-CoA <=> Acetoacetyl-CoA. 2 Acetyl-CoA <=> CoA + Acetoacetyl-CoA (R00238, EC 2.3.1.9). Catalysed by acetyl-CoA C-acetyltransferase: B1H29_05595, B1H29_11565, B1H29_15860, B1H29_22105.
- trans-Anhydromevalonate 5-phosphate => Isopentenyl phosphate. trans-Anhydromevalonate 5-phosphate <=> Isopentenyl phosphate + CO2 (R12895, EC 4.1.1.126). Catalysed by flavin prenyltransferase: B1H29_15910.
- Geranyl diphosphate + Isopentenyl diphosphate => 2-cis,6-trans-Farnesyl diphosphate. Geranyl diphosphate + Isopentenyl diphosphate <=> 2-cis,6-trans-Farnesyl diphosphate + Diphosphate (R08528, EC 2.5.1.68). Catalysed by short-chain Z-isoprenyl diphosphate synthase: B1H29_18480.
- 1-Hydroxy-2-methyl-2-butenyl 4-diphosphate => Dimethylallyl diphosphate. Dimethylallyl diphosphate + 2 Oxidized ferredoxin + H2O <=> 1-Hydroxy-2-methyl-2-butenyl 4-diphosphate + 2 Reduced ferredoxin + 2 H+ (R08210, EC 1.17.7.4). Catalysed by 4-hydroxy-3-methylbut-2-en-1-yl diphosphate reductase: B1H29_13270.
- trans,trans-Farnesyl diphosphate => di-trans,poly-cis-Undecaprenyl diphosphate. trans,trans-Farnesyl diphosphate + 8 Isopentenyl diphosphate <=> di-trans,poly-cis-Undecaprenyl diphosphate + 8 Diphosphate (R06447, EC 2.5.1.31). Catalysed by undecaprenyl diphosphate synthase: B1H29_24960.

[Modules complete in this genome]
- C10-C20 isoprenoid biosynthesis, bacteria (M00364)
- C10-C20 isoprenoid biosynthesis, archaea (M00365)
- C5 isoprenoid biosynthesis, non-mevalonate pathway (M00096)
